Mycolic acid biosynthesis - Sporomusa sphaeroides
KEGG pathway ssph00074
Organism: Sporomusa sphaeroides (Prokaryotes > Bacteria > other Bacillota > Sporomusa)
The steps and any description are KEGG's general ones. This genome's genes are matched to them by orthology.
Class: Metabolism > Lipid metabolism

Mycolic acids are alpha-alkyl, beta-hydroxy long-chain fatty acids, which are essential components of the cell walls of mycobacteria and related bacteria such as Nocardia and Rhodococcus. The structures of mycolic acids are composed of a meromycolic chain and an alpha-branch. Functional groups and carbon chain lengths vary depending on the genus, species and strain levels of bacteria. Corynebacteria also synthesize mycolic acids, called corynomycolic acids, which are shorter and less modified than mycobacterial mycolic acids. In mycobacteria, the biosynthetic pathway starts with de novo synthesis and elongation of fatty acids by FAS I and FAS II, respectively. FAS II products undergo further elongation, desaturation and modification to produce meromycolic acids, while carboxylation of very-long-chain acyl-CoA further elongated by FAS I yields carboxyacyl-CoA (alpha-branch). Mycolic beta-ketoester formed by condensation of the activated meromycolic chain and the carboxylated acyl chain, upon reduction, leads to the mature mycolate, TMM (trehalose monomycolate). Mycolyltransferase (Ag85) then catalyzes the transfer of a mycolate from TMM to the cell wall arabinogalactan and to other TMMs to form mAGP and TDM (trehalose dimycolate), respectively.

## Reactions
Malonyl-CoA + Acyl-carrier protein => Malonyl-[acyl-carrier protein]. Malonyl-CoA + Acyl-carrier protein <=> CoA + Malonyl-[acyl-carrier protein] (R01626, EC 2.3.1.39). Catalysed by [acyl-carrier-protein] S-malonyltransferase: fabD (SPSPH_016770).
Apo-[acyl-carrier protein] => Acyl-carrier protein. CoA + Apo-[acyl-carrier protein] <=> Adenosine 3',5'-bisphosphate + Acyl-carrier protein (R01625, EC 2.7.8.7). Catalysed by holo-[acyl-carrier protein] synthase: acpS (SPSPH_012010).

## Other genes on the map
acpP_1 (SPSPH_016790): (GenBank) Acyl carrier protein [K02078]
acpP_2 (SPSPH_045720): (GenBank) Acyl carrier protein [K02078]
